Transport, Inner Membrane in Bacillus trypoxylicola KCTC 13244
Subsystem of EMBL GEMs Bacillus trypoxylicola KCTC 13244, a genome-scale metabolic model of Bacillus trypoxylicola KCTC 13244. It holds 71 reactions and 30 genes.
The model file names no subsystems; reactions are grouped by the subsystem or pathway that their identifiers have in BiGG, VMH, KEGG or MetaCyc, so a group may be only a fragment of its pathway.

- 2-dodecanoyl-sn-glycerol 3-phosphate [periplasm] -> 2-dodecanoyl-sn-glycerol 3-phosphate [cytosol]. 2-Acyl-sn-glycero-3-phosphatidate (n-C12:0) transporter via facilitated diffusion (periplasm), no gene assigned.
- 2-tetradecanoyl-sn-glycerol 3-phosphate [periplasm] -> 2-tetradecanoyl-sn-glycerol 3-phosphate [cytosol]. 2-Acyl-sn-glycero-3-phosphatidate (n-C14:0) transporter via facilitated diffusion (periplasm), no gene assigned.
- 2-hexadecanoyl-sn-glycerol 3-phosphate [periplasm] -> 2-hexadecanoyl-sn-glycerol 3-phosphate [cytosol]. 2-Acyl-sn-glycero-3-phosphatidate (n-C16:0) transporter via facilitated diffusion (periplasm), no gene assigned.
- 2-hexadec-9-enoyl-sn-glycerol 3-phosphate [periplasm] -> 2-hexadec-9-enoyl-sn-glycerol 3-phosphate [cytosol]. 2-Acyl-sn-glycero-3-phosphatidate (n-C16:1) transporter via facilitated diffusion (periplasm), no gene assigned.
- 2-octadecanoyl-sn-glycerol 3-phosphate [periplasm] -> 2-octadecanoyl-sn-glycerol 3-phosphate [cytosol]. 2-Acyl-sn-glycero-3-phosphatidate (n-C18:0) transporter via facilitated diffusion (periplasm), no gene assigned.
- 2-octadec-11-enoyl-sn-glycerol 3-phosphate [periplasm] -> 2-octadec-11-enoyl-sn-glycerol 3-phosphate [cytosol]. 2-Acyl-sn-glycero-3-phosphatidate (n-C18:1) transporter via facilitated diffusion (periplasm), no gene assigned.
- 2-Acyl-sn-glycero-3-phosphoethanolamine (n-C12:0) [periplasm] -> 2-Acyl-sn-glycero-3-phosphoethanolamine (n-C12:0) [cytosol]. 2-Acyl-sn-glycero-3-phosphoethanolamine (n-C12:0) transporter via facilitated diffusion (periplasm), no gene assigned.
- 2-Acyl-sn-glycero-3-phosphoethanolamine (n-C14:0) [periplasm] -> 2-Acyl-sn-glycero-3-phosphoethanolamine (n-C14:0) [cytosol]. 2-Acyl-sn-glycero-3-phosphoethanolamine (n-C14:0) transporter via facilitated diffusion (periplasm), no gene assigned.
- 2-Acyl-sn-glycero-3-phosphoethanolamine (n-C16:0) [periplasm] -> 2-Acyl-sn-glycero-3-phosphoethanolamine (n-C16:0) [cytosol]. 2-Acyl-sn-glycero-3-phosphoethanolamine (n-C16:0) transporter via facilitated diffusion (periplasm), no gene assigned.
- 2-Acyl-sn-glycero-3-phosphoethanolamine (n-C18:0) [periplasm] -> 2-Acyl-sn-glycero-3-phosphoethanolamine (n-C18:0) [cytosol]. 2-Acyl-sn-glycero-3-phosphoethanolamine (n-C18:0) transporter via facilitated diffusion (periplasm), no gene assigned.
- 2-Acyl-sn-glycero-3-phosphoethanolamine (n-C18:1) [periplasm] -> 2-Acyl-sn-glycero-3-phosphoethanolamine (n-C18:1) [cytosol]. 2-Acyl-sn-glycero-3-phosphoethanolamine (n-C18:1) transporter via facilitated diffusion (periplasm), no gene assigned.
- 2-Acyl-sn-glycero-3-phosphoglycerol (n-C16:1) [periplasm] -> 2-Acyl-sn-glycero-3-phosphoglycerol (n-C16:1) [cytosol]. 2-Acyl-sn-glycero-3-phosphoglycerol (n-C16:1) transporter via facilitated diffusion (periplasm), no gene assigned.
- H+ [periplasm] + 2-Dehydro-D-gluconate [periplasm] -> H+ [cytosol] + 2-Dehydro-D-gluconate [cytosol]. 2DHGLCNkt tpp, no gene assigned.
- H+ [periplasm] + 4-Hydroxybenzaldehyde [periplasm] -> H+ [cytosol] + 4-Hydroxybenzaldehyde [cytosol]. 4-hydroxybenzoaldehyde transport in via proton symport  (periplasm), no gene assigned.
- H+ [periplasm] + 4-Hydroxyphenylacetate [periplasm] -> H+ [cytosol] + 4-Hydroxyphenylacetate [cytosol]. 4 hydroxyphenylacetate transport in via proton symport periplasm, encoded by WP_061949751.1.
- Adenosine [periplasm] + H+ [periplasm] <-> Adenosine [cytosol] + H+ [cytosol]. Adenosine transport in via proton symport (periplasm), no gene assigned.
- ATP [cytosol] + H2O [cytosol] + L-Arginine [periplasm] -> ADP [cytosol] + L-Arginine [cytosol] + H+ [cytosol] + Phosphate [cytosol]. L-arginine transport via ABC system (periplasm) (EC 3.6.3.21), encoded by WP_045482656.1 and WP_061950039.1 and WP_061950040.1 and WP_061950041.1.
- Phosphoenolpyruvate [cytosol] + L-Ascorbate [periplasm] -> L-ascorbate-6-phosphate [cytosol] + Pyruvate [cytosol]. L-ascorbate transport via PEP:Pyr PTS (periplasm), no gene assigned.
- ATP [cytosol] + H2O [cytosol] + L-Aspartate [periplasm] -> ADP [cytosol] + L-Aspartate [cytosol] + H+ [cytosol] + Phosphate [cytosol]. L-aspartate transport via ABC system (periplasm) (EC 3.6.3.21), encoded by WP_045482656.1 and WP_061950039.1 and WP_061950040.1 and WP_061950041.1.
- H+ [periplasm] + Benzaldehyde [periplasm] -> H+ [cytosol] + Benzaldehyde [cytosol]. Benzaldehyde transport in via proton symport (periplasm), no gene assigned.
- Phosphoenolpyruvate [cytosol] + Cellobiose [extracellular space] -> Pyruvate [cytosol] + 6pgg c [cytosol]. Cellobiose transport via PEPPyr PTS, no gene assigned.
- ATP [cytosol] + H2O [cytosol] + Cys-Gly [periplasm] -> ADP [cytosol] + Cys-Gly [cytosol] + H+ [cytosol] + Phosphate [cytosol]. L-Cysteinylglycine (Cys-Gly) transport via ABC system (periplasm), no gene assigned.
- ATP [cytosol] + H2O [cytosol] + Chromate [periplasm] -> ADP [cytosol] + H+ [cytosol] + Phosphate [cytosol] + Chromate [cytosol]. Chromate transport via ABC system (periplasm), encoded by WP_061947080.1 and WP_061947081.1 and WP_061947082.1 and WP_061947083.1.
- Cytosine [periplasm] + H+ [periplasm] -> Cytosine [cytosol] + H+ [cytosol]. Cytosine transport in via proton symport (periplasm), encoded by WP_061949313.1.
- Cytidine [periplasm] + H+ [periplasm] <-> Cytidine [cytosol] + H+ [cytosol]. Cytidine transport in via proton symport (periplasm), no gene assigned.
- ATP [cytosol] + H2O [cytosol] + Ethanesulfonate [periplasm] -> ADP [cytosol] + Ethanesulfonate [cytosol] + H+ [cytosol] + Phosphate [cytosol]. Ethanesulfonate transport via ABC system (periplasm), encoded by WP_061946992.1 and WP_061946996.1 and WP_061947472.1.
- Formaldehyde [periplasm] <-> Formaldehyde [cytosol]. Formaldehyde transport via diffusion (periplasm), spontaneous (no gene).
- D-Gluconate [periplasm] + H+ [periplasm] <-> D-Gluconate [cytosol] + H+ [cytosol]. D-gluconate transport via proton symport, reversible (periplasm), encoded by WP_061949868.1 or WP_061950186.1.
- D-Glucuronate [periplasm] + H+ [periplasm] <-> D-Glucuronate [cytosol] + H+ [cytosol]. D-glucuronate transport via proton symport, reversible (periplasm), encoded by WP_061949092.1.
- ATP [cytosol] + H2O [cytosol] + L-Glutamate [periplasm] -> ADP [cytosol] + L-Glutamate [cytosol] + H+ [cytosol] + Phosphate [cytosol]. L-glutamate transport via ABC system (periplasm) (EC 3.6.3.21), encoded by WP_045482656.1 and WP_061950039.1 and WP_061950040.1 and WP_061950041.1.
- Guanosine [periplasm] + H+ [periplasm] -> Guanosine [cytosol] + H+ [cytosol]. Guanosine transport in via proton symport (periplasm), no gene assigned.
- ATP [cytosol] + Reduced glutathione [cytosol] + H2O [cytosol] -> ADP [cytosol] + H+ [cytosol] + Phosphate [cytosol] + Reduced glutathione [periplasm]. Glutathione export via ABC system (cytoplasm to periplasm), encoded by WP_061949488.1 or (WP_061950233.1 and WP_061950234.1).
- H2O [periplasm] <-> H2O [cytosol]. H2O transport via diffusion (periplasm), spontaneous (no gene).
- ATP [cytosol] + H2O [cytosol] + L-Histidine [periplasm] -> ADP [cytosol] + H+ [cytosol] + L-Histidine [cytosol] + Phosphate [cytosol]. L-histidine transport via ABC system (periplasm) (EC 3.6.3.21), encoded by WP_045482656.1 and WP_061950039.1 and WP_061950040.1 and WP_061950041.1.
- ATP [cytosol] + H2O [cytosol] + L-Isoleucine [periplasm] -> ADP [cytosol] + H+ [cytosol] + L-Isoleucine [cytosol] + Phosphate [cytosol]. L-isoleucine transport via ABC system (periplasm), encoded by WP_045482656.1 and WP_061950039.1 and WP_061950040.1 and WP_061950041.1.
- ATP [cytosol] + H2O [cytosol] + Isethionic acid [periplasm] -> ADP [cytosol] + H+ [cytosol] + Isethionic acid [cytosol] + Phosphate [cytosol]. Isethionate transport via ABC system (periplasm), encoded by WP_061946992.1 and WP_061946996.1 and WP_061947472.1.
- ATP [cytosol] + H2O [cytosol] + L-Leucine [periplasm] -> ADP [cytosol] + H+ [cytosol] + L-Leucine [cytosol] + Phosphate [cytosol]. L-leucine transport via ABC system (periplasm), encoded by WP_045482656.1 and WP_061950039.1 and WP_061950040.1 and WP_061950041.1.
- H+ [periplasm] + L-Leucine [periplasm] <-> H+ [cytosol] + L-Leucine [cytosol]. L-leucine reversible transport via proton symport (periplasm), no gene assigned.
- ATP [cytosol] + H2O [cytosol] + Methanesulfonate [periplasm] -> ADP [cytosol] + H+ [cytosol] + Methanesulfonate [cytosol] + Phosphate [cytosol]. Methanesulfonate transport via ABC system (periplasm), encoded by WP_061946992.1 and WP_061946996.1 and WP_061947472.1.
- Formate [cytosol] + Oxalate [periplasm] <-> Oxalate [cytosol] + Formate [periplasm]. Oxalate:Formate antiporter (periplasm), encoded by WP_061950168.1.
- ATP [cytosol] + H2O [cytosol] + 1,2-didodecanoyl-sn-glycerol 3-phosphate [cytosol] -> ADP [cytosol] + H+ [cytosol] + Phosphate [cytosol] + 1,2-didodecanoyl-sn-glycerol 3-phosphate [periplasm]. Phosphatidate transport via ABC system (n-C12:0, periplasm), encoded by WP_061948886.1 or WP_061949898.1.
- ATP [cytosol] + H2O [cytosol] + 1,2-ditetradecanoyl-sn-glycerol 3-phosphate [cytosol] -> ADP [cytosol] + H+ [cytosol] + Phosphate [cytosol] + 1,2-ditetradecanoyl-sn-glycerol 3-phosphate [periplasm]. Phosphatidate transport via ABC system (n-C14:0, periplasm), encoded by WP_061948886.1 or WP_061949898.1.
- ATP [cytosol] + H2O [cytosol] + 1,2-dihexadecanoyl-sn-glycerol 3-phosphate [cytosol] -> ADP [cytosol] + H+ [cytosol] + Phosphate [cytosol] + 1,2-dihexadecanoyl-sn-glycerol 3-phosphate [periplasm]. Phosphatidate transport via ABC system (n-C16:0, periplasm), encoded by WP_061948886.1 or WP_061949898.1.
- ATP [cytosol] + H2O [cytosol] + 1,2-dihexadec-9-enoyl-sn-glycerol 3-phosphate [cytosol] -> ADP [cytosol] + H+ [cytosol] + Phosphate [cytosol] + 1,2-dihexadec-9-enoyl-sn-glycerol 3-phosphate [periplasm]. Phosphatidate transport via ABC system (n-C16:1, periplasm), encoded by WP_061948886.1 or WP_061949898.1.
- ATP [cytosol] + H2O [cytosol] + 1,2-dioctadecanoyl-sn-glycerol 3-phosphate [cytosol] -> ADP [cytosol] + H+ [cytosol] + Phosphate [cytosol] + 1,2-dioctadecanoyl-sn-glycerol 3-phosphate [periplasm]. Phosphatidate transport via ABC system (n-C18:0, periplasm), encoded by WP_061948886.1 or WP_061949898.1.
- ATP [cytosol] + H2O [cytosol] + 1,2-dioctadec-11-enoyl-sn-glycerol 3-phosphate [cytosol] -> ADP [cytosol] + H+ [cytosol] + Phosphate [cytosol] + 1,2-dioctadec-11-enoyl-sn-glycerol 3-phosphate [periplasm]. Phosphatidate transport via ABC system (n-C18:1, periplasm), encoded by WP_061948886.1 or WP_061949898.1.
- ATP [cytosol] + H2O [cytosol] + Phosphatidylethanolamine (didodecanoyl, n-C12:0) [cytosol] -> ADP [cytosol] + H+ [cytosol] + Phosphate [cytosol] + Phosphatidylethanolamine (didodecanoyl, n-C12:0) [periplasm]. Phosphatidylethanolamine transport via ABC system (n-C12:0, periplasm), encoded by WP_061948886.1 or WP_061949898.1.
- ATP [cytosol] + H2O [cytosol] + Phosphatidylethanolamine (ditetradecanoyl, n-C14:0) [cytosol] -> ADP [cytosol] + H+ [cytosol] + Phosphate [cytosol] + Phosphatidylethanolamine (ditetradecanoyl, n-C14:0) [periplasm]. Phosphatidylethanolamine transport via ABC system (n-C14:0, periplasm), encoded by WP_061948886.1 or WP_061949898.1.
- ATP [cytosol] + H2O [cytosol] + Phosphatidylethanolamine (dihexadecanoyl, n-C16:0) [cytosol] -> ADP [cytosol] + H+ [cytosol] + Phosphate [cytosol] + Phosphatidylethanolamine (dihexadecanoyl, n-C16:0) [periplasm]. Phosphatidylethanolamine transport via ABC system (n-C16:0, periplasm), encoded by WP_061948886.1 or WP_061949898.1.
- ATP [cytosol] + H2O [cytosol] + Phosphatidylethanolamine (dioctadecanoyl, n-C18:0) [cytosol] -> ADP [cytosol] + H+ [cytosol] + Phosphate [cytosol] + Phosphatidylethanolamine (dioctadecanoyl, n-C18:0) [periplasm]. Phosphatidylethanolamine transport via ABC system (n-C18:0, periplasm), encoded by WP_061948886.1 or WP_061949898.1.
- ATP [cytosol] + H2O [cytosol] + Phosphatidylethanolamine (dioctadec-11-enoyl, n-C18:1) [cytosol] -> ADP [cytosol] + H+ [cytosol] + Phosphate [cytosol] + Phosphatidylethanolamine (dioctadec-11-enoyl, n-C18:1) [periplasm]. Phosphatidylethanolamine transport via ABC system (n-C18:1, periplasm), encoded by WP_061948886.1 or WP_061949898.1.
- ATP [cytosol] + H2O [cytosol] + Phosphatidylglycerophosphate (dihexadec-9-enoyl, n-C16:1) [cytosol] -> ADP [cytosol] + H+ [cytosol] + Phosphate [cytosol] + Phosphatidylglycerophosphate (dihexadec-9-enoyl, n-C16:1) [periplasm]. Phosphatidylglycerophosphate transport via ABC system (n-C16:1, periplasm), encoded by WP_061948886.1 or WP_061949898.1.
- ATP [cytosol] + H2O [cytosol] + Protoheme [cytosol] -> ADP [cytosol] + H+ [cytosol] + Phosphate [cytosol] + Protoheme [periplasm]. Protoheme transport via ABC system (periplasm) (EC 3.6.3.41), encoded by WP_045485772.1 and WP_045485774.1 and WP_081766691.1.
- 3 Sodium [periplasm] + Phosphate [periplasm] -> 3 Sodium [cytosol] + Phosphate [cytosol]. Phosphate transport in via three Na+ symporter (periplasm), no gene assigned.
- ATP [cytosol] + H2O [cytosol] + L-Proline [periplasm] -> ADP [cytosol] + H+ [cytosol] + Phosphate [cytosol] + L-Proline [cytosol]. L-proline transport via ABC system (periplasm), encoded by WP_045482656.1 and WP_061950039.1 and WP_061950040.1 and WP_061950041.1.
- ATP [cytosol] + H2O [cytosol] + Putrescine [periplasm] -> ADP [cytosol] + H+ [cytosol] + Phosphate [cytosol] + Putrescine [cytosol]. Putrescine transport via ABC system (periplasm) (EC 3.6.3.31), encoded by WP_061947689.1.
- ATP [cytosol] + H2O [cytosol] + D-Ribose [periplasm] -> ADP [cytosol] + H+ [cytosol] + Phosphate [cytosol] + D-Ribose [cytosol]. D-ribose transport via ABC system (periplasm) (EC 3.6.3.17), encoded by WP_061947426.1.
- ATP [cytosol] + H2O [cytosol] + Sulfite [periplasm] -> ADP [cytosol] + H+ [cytosol] + Phosphate [cytosol] + Sulfite [cytosol]. Sulfite transport via ABC system (periplasm), encoded by WP_061947080.1 and WP_061947081.1 and WP_061947082.1 and WP_061947083.1.
- ATP [cytosol] + H2O [cytosol] + Taurine [periplasm] -> ADP [cytosol] + H+ [cytosol] + Phosphate [cytosol] + Taurine [cytosol]. Taurine transport via ABC system (periplasm) (EC 3.6.3.36), encoded by WP_061946992.1 and WP_061946996.1 and WP_061947472.1.
- ATP [cytosol] + H2O [cytosol] + L-Valine [periplasm] -> ADP [cytosol] + H+ [cytosol] + Phosphate [cytosol] + L-Valine [cytosol]. L-valine transport via ABC system (periplasm), encoded by WP_045482656.1 and WP_061950039.1 and WP_061950040.1 and WP_061950041.1.
- H+ [periplasm] + L-Valine [periplasm] <-> H+ [cytosol] + L-Valine [cytosol]. L-valine reversible transport via proton symport (periplasm), no gene assigned.
- L-Arabinose [periplasm] + H+ [periplasm] <-> L-Arabinose [cytosol] + H+ [cytosol]. L-arabinose transport via proton symport (periplasm), encoded by WP_045488574.1.
- L-Arabinose [cytosol] + H+ [periplasm] -> H+ [cytosol] + L-Arabinose [periplasm]. L-arabinose transport via proton antiport (periplasm), encoded by WP_061949035.1.
- ATP [cytosol] + L-Cysteine [cytosol] + H2O [cytosol] -> ADP [cytosol] + H+ [cytosol] + Phosphate [cytosol] + L-Cysteine [periplasm]. L-cysteine export via ABC system (cytoplasm to periplasm) (EC 3.6.3.21), encoded by WP_061950233.1 and WP_061950234.1.
- ATP [cytosol] + H2O [cytosol] + L-Cysteine [periplasm] -> ADP [cytosol] + L-Cysteine [cytosol] + H+ [cytosol] + Phosphate [cytosol]. L-cysteine uptake via ABC system (periplasm) (EC 3.6.3.21), no gene assigned.
- H+ [periplasm] + D Arabinose [periplasm] -> H+ [cytosol] + D Arabinose [cytosol]. D-arabinose transport via proton symport (periplasm), encoded by WP_045488574.1.
- H+ [periplasm] + D Arabinose [cytosol] -> H+ [cytosol] + D Arabinose [periplasm]. D-arabinose transport via proton antiport (periplasm), encoded by WP_045481009.1 or WP_061949035.1.
- Lactose [cytosol] + H+ [periplasm] -> H+ [cytosol] + Lactose [periplasm]. Lactose transport via proton aniport (periplasm), encoded by WP_061949035.1.
- H+ [periplasm] + Lactose [periplasm] <-> H+ [cytosol] + Lactose [cytosol]. Lactose transport via proton symport (periplasm), no gene assigned.
- H+ [periplasm] + Melibiose [periplasm] -> H+ [cytosol] + Melibiose [cytosol]. Melibiose transport in via symport (periplasm), no gene assigned.
- Melibiose [cytosol] + H+ [periplasm] -> H+ [cytosol] + Melibiose [periplasm]. Melibiose transport in via antiport (periplasm), encoded by WP_061949035.1.

Genes: WP_061949751.1, WP_045488574.1, WP_061949035.1, WP_045482656.1, WP_061950039.1, WP_061950040.1, WP_061950041.1, WP_061947080.1, WP_061947081.1, WP_061947082.1, WP_061947083.1, WP_061949313.1, WP_061950233.1, WP_061950234.1, WP_045481009.1, WP_061946992.1, WP_061946996.1, WP_061947472.1, WP_061949868.1, WP_061950186.1, WP_061949092.1, WP_061949488.1, WP_061950168.1, WP_061948886.1, WP_061949898.1, WP_045485772.1, WP_045485774.1, WP_081766691.1, WP_061947689.1, WP_061947426.1